# Lysine biosynthesis - Terriglobus albidus
KEGG pathway talb00300
Organism: Terriglobus albidus (Prokaryotes > Bacteria > Acidobacteriota > Terriglobus)
The steps and any description are KEGG's general ones. This genome's genes are matched to them by orthology.
Class: Metabolism > Amino acid metabolism

Lysine biosynthesis, succinyl-DAP pathway, aspartate => lysine (module M00016, partly present)
1) L-Aspartate => 4-Phospho-L-aspartate. ATP + L-Aspartate <=> ADP + 4-Phospho-L-aspartate (R00480, EC 2.7.2.4). Catalysed by aspartate kinase: lysC (FTW19_06230).
2) 4-Phospho-L-aspartate => L-Aspartate 4-semialdehyde. L-Aspartate 4-semialdehyde + Orthophosphate + NADP+ <=> 4-Phospho-L-aspartate + NADPH + H+ (R02291, EC 1.2.1.11). Catalysed by aspartate-semialdehyde dehydrogenase: asd (FTW19_06235), FTW19_09270.
3) L-Aspartate 4-semialdehyde => (2S,4S)-4-Hydroxy-2,3,4,5-tetrahydrodipicolinate. L-Aspartate 4-semialdehyde + Pyruvate <=> (2S,4S)-4-Hydroxy-2,3,4,5-tetrahydrodipicolinate + H2O (R10147, EC 4.3.3.7). Catalysed by 4-hydroxy-tetrahydrodipicolinate synthase: FTW19_06205, FTW19_24570.
4) (2S,4S)-4-Hydroxy-2,3,4,5-tetrahydrodipicolinate => 2,3,4,5-Tetrahydrodipicolinate. 2,3,4,5-Tetrahydrodipicolinate + NAD+ + H2O <=> (2S,4S)-4-Hydroxy-2,3,4,5-tetrahydrodipicolinate + NADH + H+ (R04198, EC 1.17.1.8). Catalysed by 4-hydroxy-tetrahydrodipicolinate reductase: FTW19_06225. Alternatively: 2,3,4,5-Tetrahydrodipicolinate + NADP+ + H2O <=> (2S,4S)-4-Hydroxy-2,3,4,5-tetrahydrodipicolinate + NADPH + H+ (R04199, EC 1.17.1.8). Catalysed by 4-hydroxy-tetrahydrodipicolinate reductase: FTW19_06225.
5) 2,3,4,5-Tetrahydrodipicolinate => N-Succinyl-2-L-amino-6-oxoheptanedioate. Succinyl-CoA + 2,3,4,5-Tetrahydrodipicolinate + H2O <=> CoA + N-Succinyl-2-L-amino-6-oxoheptanedioate (R04365, EC 2.3.1.117). Catalysed by 2,3,4,5-tetrahydropyridine-2,6-dicarboxylate N-succinyltransferase: FTW19_06190.
6) N-Succinyl-2-L-amino-6-oxoheptanedioate <=> N-Succinyl-LL-2,6-diaminoheptanedioate. N-Succinyl-LL-2,6-diaminoheptanedioate + 2-Oxoglutarate <=> N-Succinyl-2-L-amino-6-oxoheptanedioate + L-Glutamate (R04475, EC 2.6.1.17). Catalysed by acetylornithine/N-succinyldiaminopimelate aminotransferase: FTW19_14145.
7) N-Succinyl-LL-2,6-diaminoheptanedioate => LL-2,6-Diaminoheptanedioate. Reaction R02734. No gene is listed for this step.
8) LL-2,6-Diaminoheptanedioate <=> meso-2,6-Diaminoheptanedioate (R02735, EC 5.1.1.7). Catalysed by diaminopimelate epimerase: dapF (FTW19_18810).
9) meso-2,6-Diaminoheptanedioate => L-Lysine. meso-2,6-Diaminoheptanedioate <=> L-Lysine + CO2 (R00451, EC 4.1.1.20). Catalysed by diaminopimelate decarboxylase: lysA (FTW19_18550).

Further reactions
  meso-2,6-Diaminoheptanedioate => UDP-N-acetylmuramoyl-L-alanyl-gamma-D-glutamyl-meso-2,6-diaminopimelate. ATP + UDP-N-acetylmuramoyl-L-alanyl-D-glutamate + meso-2,6-Diaminoheptanedioate <=> ADP + Orthophosphate + UDP-N-acetylmuramoyl-L-alanyl-gamma-D-glutamyl-meso-2,6-diaminopimelate (R02788, EC 6.3.2.13). Catalysed by UDP-N-acetylmuramoyl-L-alanyl-D-glutamate--2,6-diaminopimelate ligase: FTW19_08870.
  UDP-N-acetylmuramoyl-L-alanyl-gamma-D-glutamyl-meso-2,6-diaminopimelate => UDP-N-acetylmuramoyl-L-alanyl-D-glutamyl-6-carboxy-L-lysyl-D-alanyl-D-alanine. ATP + UDP-N-acetylmuramoyl-L-alanyl-gamma-D-glutamyl-meso-2,6-diaminopimelate + D-Alanyl-D-alanine <=> ADP + Orthophosphate + UDP-N-acetylmuramoyl-L-alanyl-D-glutamyl-6-carboxy-L-lysyl-D-alanyl-D-alanine (R04617, EC 6.3.2.10). Catalysed by UDP-N-acetylmuramoyl-tripeptide--D-alanyl-D-alanine ligase: FTW19_08875.
  L-Homoserine <=> L-Aspartate 4-semialdehyde. L-Homoserine + NAD+ <=> L-Aspartate 4-semialdehyde + NADH + H+ (R01773, EC 1.1.1.3). Catalysed by homoserine dehydrogenase: FTW19_00690.
  L-Homoserine <=> L-Aspartate 4-semialdehyde. L-Homoserine + NADP+ <=> L-Aspartate 4-semialdehyde + NADPH + H+ (R01775, EC 1.1.1.3). Catalysed by homoserine dehydrogenase: FTW19_00690.
